Path2Models BMID000000140432: Purine metabolism
Organism: Geobacillus kaustophilus (strain HTA426)
93 reactions and 114 genes.
The model assigns no subsystems; reactions are grouped by the KEGG pathway of their KEGG reaction, so a group may be only a fragment of its pathway. Arrows are two-way because the pipeline did not curate directions.

1. ATP:pyruvate 2-O-phosphotransferase, EC 2.7.1.40
   pyruvate + ATP ⇌ H(+) + ADP + phosphoenolpyruvate  (intracellular)
   Genes: GK2739 or GK3019 or GK2209 or MetaCyc_GJO7_2834_MONOMER or MetaCyc_GJO7_3131_MONOMER

2. GTP:pyruvate 2-O-phosphotransferase, EC 2.7.1.40
   H(+) + pyruvate + GTP ⇌ H(+) + GDP(2-) + phosphoenolpyruvate  (intracellular)
   Genes: GK2739 or GK3019 or GK2209

3. 2'-Deoxyguanosine 5'-diphosphate:oxidized-thioredoxin 2'-oxidoreductase, EC 1.17.4.1
   thioredoxin + GDP(2-) ⇌ thioredoxin disulfide + H2O + dGDP  (intracellular)
   Genes: GK0911 or GK0912 or GK2419 or GK2771 or GKP26

4. ATP:dGMP phosphotransferase, EC 2.7.4.12, 2.7.4.8
   dGDP + ADP ⇌ ATP + dGMP(2-)  (intracellular)
   Genes: GK1167

5. 2'-Deoxyguanosine 5'-monophosphate phosphohydrolase, EC 3.1.3.2, 3.1.3.31, 3.1.3.5, 3.1.3.6, 3.6.1.11
   H2O + dGMP(2-) ⇌ 2'-deoxyguanosine + phosphate  (intracellular)
   Genes: GK1763

6. Deoxyguanosine:orthophosphate ribosyltransferase, EC 2.4.2.1, 2.4.2.4
   guanine + 2-deoxy-alpha-D-ribose 1-phosphate(2-) ⇌ 2'-deoxyguanosine + phosphate  (intracellular)
   Genes: GK1580 or GK2313 or MetaCyc_GJO7_1656_MONOMER or MetaCyc_GJO7_2408_MONOMER

7. ATP:deoxyguanosine 5'-phosphotransferase, EC 2.7.1.113, 2.7.1.74
   H(+) + dGMP(2-) + ADP ⇌ ATP + 2'-deoxyguanosine  (intracellular)
   Genes: GK1763

8. 2'-Deoxyguanosine 5'-triphosphate diphosphohydrolase, EC 3.5.4.25, 3.6.1.-, 3.6.1.19, 3.6.1.23, 3.6.1.55, 3.6.1.56
   H2O + dGTP(3-) ⇌ H(+) + diphosphate(3-) + dGMP(2-)  (intracellular)
   Genes: GK2665

9. 5-phosphoribosylamine:diphosphate phospho-alpha-D-ribosyltransferase (glutamate-amidating), EC 2.4.2.14
   H2O + L-glutamine zwitterion + 5-phosphoribosyl diphosphate ⇌ diphosphate(3-) + 5-phosphonato-D-ribosylaminium(1-) + L-glutamate  (intracellular)
   Genes: GK0264 or MetaCyc_GJO7_315_MONOMER

10. Xanthosine-5'-phosphate:L-glutamine amido-ligase (AMP-forming), EC 6.3.4.1, 6.3.5.2
   H2O + 5'-xanthylate(2-) + ATP + L-glutamine zwitterion ⇌ 2 H(+) + diphosphate(3-) + GMP(3-) + AMP + L-glutamate  (intracellular)
   Genes: GK0254 or MetaCyc_GJO7_17_MONOMER or MetaCyc_GJO7_302_MONOMER

11. 5'-Phosphoribosylformylglycinamide:L-glutamine amido-ligase (ADP-forming), EC 6.3.5.3
   H2O + ATP + L-glutamine zwitterion + N(2)-formyl-N(1)-(5-phospho-D-ribosyl)glycinamide(2-) ⇌ H(+) + 2-(Formamido)-N1-(5-prime-phosphoribosyl)acetamidine + ADP + L-glutamate + phosphate  (intracellular)
   Genes: GK0261 or GK0262 or GK0263 or MetaCyc_GJO7_312_MONOMER or MetaCyc_GJO7_313_MONOMER or MetaCyc_GJO7_314_MONOMER

12. 2-(Formamido)-N1-(5-phosphoribosyl)acetamidine cyclo-ligase (ADP-forming), EC 6.3.3.1
   H(+) + ATP + 2-(Formamido)-N1-(5-prime-phosphoribosyl)acetamidine ⇌ H(+) + 5-amino-1-(5-phosphonato-D-ribosyl)imidazol-3-ium + ADP + phosphate  (intracellular)
   Genes: GK0265 or MetaCyc_GJO7_316_MONOMER

13. 5-amino-1-(5-phospho-D-ribosyl)imidazole:carbon-dioxide ligase (ADP-forming), EC 6.3.4.18
   2 H(+) + 5-carboxylatoamino-1-(5-O-phosphonato-D-ribosyl)imidazole(3-) + ADP + phosphate ⇌ ATP + 5-amino-1-(5-phosphonato-D-ribosyl)imidazol-3-ium + bicarbonate  (intracellular)
   Genes: GK0258 or MetaCyc_GJO7_309_MONOMER

14. 1-(5-phospho-D-ribosyl)-5-amino-4-imidazolecarboxylate carboxy-lyase, EC 4.1.1.21
   2 H(+) + 5-amino-1-(5-phosphonato-D-ribosyl)imidazole-4-carboxylate ⇌ CO(2) + 5-amino-1-(5-phosphonato-D-ribosyl)imidazol-3-ium  (intracellular)
   Genes: MetaCyc_GJO7_308_MONOMER or MetaCyc_GJO7_309_MONOMER

15. allantoate amidinohydrolase (decarboxylating), EC 3.5.3.9
   2 H(+) + H2O + allantoate ⇌ CO(2) + NH4(+) + (S)-2-ureidoglycine  (intracellular)
   Genes: GK3252

16. Urea amidohydrolase, EC 3.5.1.5
   2 H(+) + urea + H2O ⇌ CO(2) + 2 NH4(+)  (intracellular)
   Genes: GK1930 or GK1931 or GK1932 or MetaCyc_GJO7_2018_MONOMER or MetaCyc_GJO7_2019_MONOMER or MetaCyc_GJO7_2020_MONOMER

17. ATP:carbamate phosphotransferase, EC 2.7.2.2
   2 H(+) + carbamoyl phosphate(2-) + ADP ⇌ CO(2) + NH4(+) + ATP  (intracellular)

18. R04732, EC 4.1.1.-
   H(+) + CO(2) + 4-aminoimidazole ⇌ H(+) + 5-Amino-4-imidazole carboxylate  (intracellular)

19. R04857, EC 3.5.3.-
   H(+) + H(+) + H2O + 4-ureido-5-imidazole carboxylate ⇌ CO(2) + NH4(+) + 5-Amino-4-imidazole carboxylate  (intracellular)

20. Adenine aminohydrolase, EC 3.5.4.2
   H(+) + adenine + H2O ⇌ NH4(+) + hypoxanthine  (intracellular)
   Genes: GK0271 or GK1989 or GK2098 or MetaCyc_GJO7_322_MONOMER or MetaCyc_GJO7_2077_MONOMER or MetaCyc_GJO7_2186_MONOMER

21. Deoxyinosine:orthophosphate ribosyltransferase, EC 2.4.2.1, 2.4.2.4
   hypoxanthine + 2-deoxy-alpha-D-ribose 1-phosphate(2-) ⇌ phosphate + 2'-deoxyinosine  (intracellular)
   Genes: GK1580 or GK2313 or MetaCyc_GJO7_1656_MONOMER or MetaCyc_GJO7_2408_MONOMER

22. Deoxyadenosine aminohydrolase, EC 3.5.4.17, 3.5.4.4
   H(+) + H2O + 2'-deoxyadenosine ⇌ NH4(+) + 2'-deoxyinosine  (intracellular)

23. Xanthosine-5'-phosphate:ammonia ligase (AMP-forming), EC 6.3.4.1, 6.3.5.2
   2 H(+) + diphosphate(3-) + GMP(3-) + AMP ⇌ NH4(+) + 5'-xanthylate(2-) + ATP  (intracellular)
   Genes: GK0254 or MetaCyc_GJO7_302_MONOMER

24. Guanine aminohydrolase, EC 3.5.4.3
   H(+) + H2O + guanine ⇌ NH4(+) + 9H-xanthine  (intracellular)

25. Adenosine aminohydrolase, EC 3.5.4.4
   H(+) + H2O + adenosine ⇌ NH4(+) + inosine  (intracellular)

26. Inosine 5'-monophosphate phosphohydrolase, EC 3.1.3.1, 3.1.3.31, 3.1.3.5
   inosine + phosphate ⇌ IMP(2-) + H2O  (intracellular)
   Genes: GK1763 or MetaCyc_GJO7_1850_MONOMER

27. IMP:L-aspartate ligase (GDP-forming), EC 6.3.4.4
   H(+) + IMP(2-) + L-aspartate(1-) + GTP ⇌ 2 H(+) + GDP(2-) + N(6)-(1,2-dicarboxylatoethyl)-AMP(4-) + phosphate  (intracellular)
   Genes: GK3475 or MetaCyc_GJO7_3588_MONOMER

28. N6-(1,2-dicarboxyethyl)AMP AMP-lyase (fumarate-forming), EC 4.3.2.2
   AMP + fumarate(2-) ⇌ N(6)-(1,2-dicarboxylatoethyl)-AMP(4-)  (intracellular)
   Genes: GK0259 or MetaCyc_GJO7_310_MONOMER

29. ATP:GMP phosphotransferase, EC 2.7.4.8
   H(+) + GMP(3-) + ATP ⇌ GDP(2-) + ADP  (intracellular)
   Genes: GK1167 or MetaCyc_GJO7_1242_MONOMER

30. polyribonucleotide:phosphate guanylyltransferase, EC 2.7.7.8
   A 3'-phosphopolynucleotide + phosphate ⇌ GDP(2-) + A 3'-phosphopolynucleotide  (intracellular)
   Genes: GK1269

31. polyribonucleotide:phosphate adenylyltransferase, EC 2.7.7.8
   A 3'-phosphopolynucleotide + phosphate ⇌ A 3'-phosphopolynucleotide + ADP  (intracellular)
   Genes: GK1269

32. ATP:polynucleotide adenylyltransferase, EC 2.7.7.19, 2.7.7.48, 2.7.7.6
   ATP + A 3'-phosphopolynucleotide ⇌ diphosphate(3-) + A 3'-phosphopolynucleotide  (intracellular)
   Genes: GK0098 or GK0099 or GK0133 or GK1168 or GK3390

33. GTP:RNA guanylyltransferase (DNA-directed), EC 2.7.7.48, 2.7.7.6
   A 3'-phosphopolynucleotide + GTP ⇌ diphosphate(3-) + A 3'-phosphopolynucleotide  (intracellular)
   Genes: GK0098 or GK0099 or GK0133 or GK1168 or GK3390

34. Deoxyadenosine 5'-triphosphate:DNA deoxynucleotidyltransferase (DNA-directed), EC 2.7.7.7
   diphosphate(3-) + DNA ⇌ dATP + DNA  (intracellular)
   Genes: GK0002 or GK0017 or GK0025 or GK1258 or GK2513 or GK2730 or GK2744

35. ATP:dADP phosphotransferase, EC 2.7.4.6
   ATP + dADP ⇌ dATP + ADP  (intracellular)
   Genes: GK2209 or GK2739 or GK3019 or MetaCyc_GJO7_2304_MONOMER

36. dATP:pyruvate 2-O-phosphotransferase, EC 2.7.1.40
   pyruvate + dATP ⇌ H(+) + dADP + phosphoenolpyruvate  (intracellular)
   Genes: GK2739 or GK3019 or GK2209

37. 2'-Deoxyadenosine 5'-diphosphate:oxidized-thioredoxin 2'-oxidoreductase, EC 1.17.4.1
   thioredoxin + ADP ⇌ thioredoxin disulfide + H2O + dADP  (intracellular)
   Genes: GK0911 or GK0912 or GK2419 or GK2771 or GKP26 or MetaCyc_GJO7_986_MONOMER or MetaCyc_GJO7_987_MONOMER or MetaCyc_GJO7_2514_MONOMER or MetaCyc_GJO7_2866_MONOMER or MetaCyc_GJO7_3637_MONOMER

38. ATP:dAMP phosphotransferase, EC 2.7.4.11, 2.7.4.3
   dADP + ADP ⇌ ATP + dAMP  (intracellular)
   Genes: GK0127

39. 2'-Deoxyadenosine 5'-monophosphate phosphohydrolase, EC 3.1.3.5
   H2O + dAMP ⇌ 2'-deoxyadenosine + phosphate  (intracellular)
   Genes: GK1763

40. Deoxyadenosine:orthophosphate ribosyltransferase, EC 2.4.2.1, 2.4.2.4
   adenine + 2-deoxy-alpha-D-ribose 1-phosphate(2-) ⇌ 2'-deoxyadenosine + phosphate  (intracellular)
   Genes: GK1580 or GK2313

41. ATP:deoxyadenosine 5'-phosphotransferase, EC 2.7.1.74, 2.7.1.76
   H(+) + dAMP + ADP ⇌ ATP + 2'-deoxyadenosine  (intracellular)
   Genes: GK1763

42. dGTP:pyruvate 2-O-phosphotransferase, EC 2.7.1.40
   pyruvate + dGTP(3-) ⇌ H(+) + dGDP + phosphoenolpyruvate  (intracellular)
   Genes: GK2739 or GK3019 or GK2209

43. ATP:dGDP phosphotransferase, EC 2.7.4.6
   H(+) + ATP + dGDP ⇌ dGTP(3-) + ADP  (intracellular)
   Genes: GK2209 or GK2739 or GK3019 or MetaCyc_GJO7_2304_MONOMER

44. Deoxyguanosine 5'-triphosphate:DNA deoxynucleotidyltransferase (DNA-directed), EC 2.7.7.7
   diphosphate(3-) + DNA ⇌ dGTP(3-) + DNA  (intracellular)
   Genes: GK0002 or GK0017 or GK0025 or GK1258 or GK2513 or GK2730 or GK2744

45. AMP:diphosphate phospho-D-ribosyltransferase, EC 2.4.2.7, 2.4.2.8
   adenine + 5-phosphoribosyl diphosphate ⇌ diphosphate(3-) + AMP  (intracellular)
   Genes: GK2579 or MetaCyc_GJO7_2674_MONOMER

46. IMP:diphosphate phospho-D-ribosyltransferase, EC 2.4.2.8
   hypoxanthine + 5-phosphoribosyl diphosphate ⇌ diphosphate(3-) + IMP(2-)  (intracellular)
   Genes: GK0061 or MetaCyc_GJO7_73_MONOMER

47. IMP:NAD+ oxidoreductase, EC 1.1.1.205
   H(+) + NADH(2-) + 5'-xanthylate(2-) ⇌ IMP(2-) + H2O + NAD(+)  (intracellular)
   Genes: GK0009 or MetaCyc_GJO7_644_MONOMER or MetaCyc_GJO7_14_MONOMER

48. Inosine 5'-triphosphate pyrophosphohydrolase, EC 3.6.1.-, 3.6.1.19, 3.6.1.8
   H2O + ITP(3-) ⇌ H(+) + diphosphate(3-) + IMP(2-)  (intracellular)
   Genes: GK2665

49. IMP 1,2-hydrolase (decyclizing), EC 2.1.2.3, 3.5.4.10
   IMP(2-) + H2O ⇌ 5-formamido-1-(5-phospho-D-ribosyl)imidazole-4-carboxamide(2-)  (intracellular)
   Genes: GK0267 or MetaCyc_GJO7_318_MONOMER

50. 10-Formyltetrahydrofolate:5'-phosphoribosyl-5-amino-4-imidazolecarboxamide formyltransferase, EC 2.1.2.3
   10-formyltetrahydrofolate(2-) + 5-amino-1-(5-phospho-D-ribosyl)imidazole-4-carboxamide(2-) ⇌ 5-formamido-1-(5-phospho-D-ribosyl)imidazole-4-carboxamide(2-) + (6S)-5,6,7,8-tetrahydrofolate  (intracellular)
   Genes: GK0267 or GK0266 or MetaCyc_GJO7_318_MONOMER

51. 5-formaminoimidazole-4-carboxamide-1-beta-D-ribofuranosyl 5'-monophosphate synthetase, EC 6.3.4.-
   ATP + 5-amino-1-(5-phospho-D-ribosyl)imidazole-4-carboxamide(2-) + formate ⇌ 5-formamido-1-(5-phospho-D-ribosyl)imidazole-4-carboxamide(2-) + ADP + phosphate  (intracellular)
   Genes: GK0267

52. 10-Formyltetrahydrofolate:5'-phosphoribosylglycinamide formyltransferase, EC 2.1.2.2
   H(+) + N(2)-formyl-N(1)-(5-phospho-D-ribosyl)glycinamide(2-) + (6S)-5,6,7,8-tetrahydrofolate ⇌ 10-formyltetrahydrofolate(2-) + N(1)-(5-phospho-D-ribosyl)glycinamide(1-)  (intracellular)
   Genes: GK0266 or GK0267 or MetaCyc_GJO7_317_MONOMER

53. 5-Phospho-D-ribosylamine:glycine ligase (ADP-forming), EC 6.3.4.13
   H(+) + N(1)-(5-phospho-D-ribosyl)glycinamide(1-) + ADP + phosphate ⇌ glycine + ATP + 5-phosphonato-D-ribosylaminium(1-)  (intracellular)
   Genes: GK0268 or MetaCyc_GJO7_319_MONOMER

54. 5-Formiminotetrahydrofolate:glycine N-formiminotransferase, EC 2.1.2.4
   glycine + 5-formimidoyltetrahydrofolate(2-) ⇌ N-formimidoylglycine zwitterion + (6S)-5,6,7,8-tetrahydrofolate  (intracellular)

55. 5'-Inosinate phosphoribohydrolase, EC 3.2.2.12
   hypoxanthine + D-ribose 5-phosphate ⇌ IMP(2-) + H2O  (intracellular)
   Genes: GK0061

56. XMP:pyrophosphate phosphoribosyltransferase, EC 2.4.2.22, 2.4.2.8
   9H-xanthine + 5-phosphoribosyl diphosphate ⇌ diphosphate(3-) + 5'-xanthylate(2-)  (intracellular)
   Genes: GK0061

57. GMP:diphosphate 5-phospho-alpha-D-ribosyltransferase, EC 2.4.2.22, 2.4.2.7, 2.4.2.8
   guanine + 5-phosphoribosyl diphosphate ⇌ diphosphate(3-) + GMP(3-)  (intracellular)
   Genes: GK0061 or GK2579 or MetaCyc_GJO7_73_MONOMER

58. Guanosine 5'-monophosphate phosphohydrolase, EC 3.1.3.1, 3.1.3.2, 3.1.3.25, 3.1.3.31, 3.1.3.5, 3.1.3.6, 3.6.1.11
   guanosine + phosphate ⇌ GMP(3-) + H2O  (intracellular)
   Genes: GK1763 or MetaCyc_GJO7_1850_MONOMER

59. GTP diphosphohydrolase (diphosphate-forming), EC 3.5.4.25, 3.6.1.19, 3.6.1.55, 3.6.1.8, 3.6.1.9
   H2O + GTP ⇌ H(+) + diphosphate(3-) + GMP(3-)  (intracellular)
   Genes: GK2665

60. ATP:sulfate adenylyltransferase, EC 2.7.7.4
   H(+) + ATP + sulfate ⇌ diphosphate(3-) + adenosine 5'-phosphosulfate  (intracellular)
   Genes: GK0415 or MetaCyc_GJO7_466_MONOMER

61. ATP:adenylylsulfate 3'-phosphotransferase, EC 2.7.1.25
   H(+) + 3'-phosphoadenosine-5'-phosphosulfate + ADP ⇌ adenosine 5'-phosphosulfate + ATP  (intracellular)
   Genes: GK0414 or MetaCyc_GJO7_465_MONOMER

62. XTP pyrophosphohydrolase, EC 3.6.1.-, 3.6.1.19
   H(+) + diphosphate(3-) + 5'-xanthylate(2-) ⇌ XTP(3-) + H2O  (intracellular)
   Genes: GK2665

63. 2'-Deoxyinosine-5'-triphosphate pyrophosphohydrolase, EC 3.6.1.-, 3.6.1.19
   dITP + H2O ⇌ H(+) + diphosphate(3-) + dIMP  (intracellular)
   Genes: GK2665

64. 1-(5'-Phosphoribosyl)-5-amino-4-imidazolecarboxamide:pyrophosphate phosphoribosyltransferase, EC 2.4.2.7
   5-phosphoribosyl diphosphate + 5-amino-4-imidazolecarboxyamide ⇌ diphosphate(3-) + 5-amino-1-(5-phospho-D-ribosyl)imidazole-4-carboxamide(2-)  (intracellular)
   Genes: GK2579

65. 1-(5'-Phosphoribosyl)-5-amino-4-(N-succinocarboxamide)-imidazole AMP-lyase, EC 4.3.2.2
   (2S)-2-[5-amino-1-(5-O-phosphonato-beta-D-ribosyl)imidazole-4-carboxamido]succinate ⇌ 5-amino-1-(5-phospho-D-ribosyl)imidazole-4-carboxamide(2-) + fumarate(2-)  (intracellular)
   Genes: GK0259 or MetaCyc_GJO7_310_MONOMER

66. guanosine-3',5'-bis(diphosphate) 3'-diphosphohydrolase, EC 3.1.7.2
   H(+) + guanosine 3',5'-bis(diphosphate) + H2O ⇌ diphosphate(3-) + GDP(2-)  (intracellular)
   Genes: MetaCyc_GJO7_2673_MONOMER

67. ATP:GDP phosphotransferase, EC 2.7.4.6, 2.7.4.8
   H(+) + GTP + ADP ⇌ ATP + GDP(2-)  (intracellular)
   Genes: GK2209 or GK2739 or GK3019

68. GTP phosphohydrolase, EC 3.6.1.15, 3.6.1.3, 3.6.1.5, 3.6.5.-, 3.6.5.1, 3.6.5.2, 3.6.5.3, 3.6.5.4, 3.6.5.5, 3.6.5.6, 3.6.5.n1
   H(+) + H2O + GTP ⇌ H(+) + GDP(2-) + phosphate  (intracellular)
   Genes: MetaCyc_GJO7_128_MONOMER or MetaCyc_GJO7_2701_MONOMER or MetaCyc_GJO7_2760_MONOMER or MetaCyc_GJO7_1269_MONOMER or MetaCyc_GJO7_1271_MONOMER

69. Xanthosine 5'-phosphate phosphohydrolase, EC 3.1.3.5
   H2O + 5'-xanthylate(2-) ⇌ xanthosine + phosphate  (intracellular)
   Genes: GK1763 or MetaCyc_GJO7_1850_MONOMER

70. Xanthosine:orthophosphate ribosyltransferase, EC 2.4.2.-, 2.4.2.1
   9H-xanthine + alpha-D-ribose 1-phosphate(2-) ⇌ xanthosine + phosphate  (intracellular)
   Genes: GK1580 or GK2313 or MetaCyc_GJO7_1656_MONOMER or MetaCyc_GJO7_2408_MONOMER

71. inosine:phosphate alpha-D-ribosyltransferase, EC 2.4.2.1, 2.4.2.15, 2.4.2.44
   hypoxanthine + alpha-D-ribose 1-phosphate(2-) ⇌ inosine + phosphate  (intracellular)
   Genes: GK1580 or GK2313 or MetaCyc_GJO7_1656_MONOMER or MetaCyc_GJO7_2408_MONOMER

72. R02141, EC 3.5.2.-
   H(+) + 4-ureido-5-imidazole carboxylate ⇌ 9H-xanthine + H2O  (intracellular)

73. ATP:D-ribose-5-phosphate diphosphotransferase, EC 2.7.6.1
   H(+) + AMP + 5-phosphoribosyl diphosphate ⇌ ATP + D-ribose 5-phosphate  (intracellular)
   Genes: GK0044 or MetaCyc_GJO7_54_MONOMER

74. D-Ribose 1,5-phosphomutase, EC 5.4.2.2, 5.4.2.7
   alpha-D-ribose 1-phosphate(2-) ⇌ D-ribose 5-phosphate  (intracellular)
   Genes: GK2314 or GK0363 or GK0570 or GK3297 or MetaCyc_GJO7_2409_MONOMER

75. ADP-ribose ribophosphohydrolase, EC 3.6.1.-, 3.6.1.13, 3.6.1.21, 3.6.1.53
   H2O + ADP-D-ribose ⇌ 2 H(+) + AMP + D-ribose 5-phosphate  (intracellular)
   Genes: GK2320 or MetaCyc_GJO7_2415_MONOMER

76. 1-(5-Phosphoribosyl)-5-amino-4-carboxyimidazole:L-aspartate ligase (ADP-forming), EC 6.3.2.6
   H(+) + (2S)-2-[5-amino-1-(5-O-phosphonato-beta-D-ribosyl)imidazole-4-carboxamido]succinate + ADP + phosphate ⇌ ATP + L-aspartate(1-) + 5-amino-1-(5-phosphonato-D-ribosyl)imidazole-4-carboxylate  (intracellular)
   Genes: GK0260 or MetaCyc_GJO7_311_MONOMER

77. 5-carboxyamino-1-(5-phospho-D-ribosyl)imidazole carboxymutase, EC 5.4.99.18
   5-amino-1-(5-phosphonato-D-ribosyl)imidazole-4-carboxylate ⇌ 5-carboxylatoamino-1-(5-O-phosphonato-D-ribosyl)imidazole(3-)  (intracellular)
   Genes: GK0257 or MetaCyc_GJO7_308_MONOMER

78. ATP:ADP phosphatransferase, EC 2.4.2.12, 2.7.4.6, 3.6.4.10
   ATP + ADP ⇌ ATP + ADP  (intracellular)
   Genes: GK2209 or GK2739 or GK3019

79. ATP:AMP phosphotransferase, EC 2.7.4.3
   AMP + ATP ⇌ 2 ADP  (intracellular)
   Genes: GK0127 or MetaCyc_GJO7_151_MONOMER

80. ATP:IDP phosphotransferase, EC 2.7.4.6
   H(+) + ATP + IDP ⇌ ITP(3-) + ADP  (intracellular)
   Genes: GK2209

81. 2',3'-Cyclic GMP 3'-nucleotidohydrolase, EC 3.1.4.16
   H2O + 2',3'-cyclic GMP ⇌ H(+) + 3'-GMP  (intracellular)
   Genes: GK3182

82. Guanosine 3'-phosphate phosphohydrolase, EC 3.1.3.6
   H2O + 3'-GMP ⇌ guanosine + phosphate  (intracellular)
   Genes: GK3182

83. guanosine:phosphate alpha-D-ribosyltransferase, EC 2.4.2.1, 2.4.2.15
   guanine + alpha-D-ribose 1-phosphate(2-) ⇌ guanosine + phosphate  (intracellular)
   Genes: GK1580 or GK2313 or MetaCyc_GJO7_1656_MONOMER or MetaCyc_GJO7_2408_MONOMER

84. 2',3'-Cyclic AMP 3'-nucleotidohydrolase, EC 3.1.4.16
   H2O + 2',3'-cyclic AMP ⇌ H(+) + 3'-AMP  (intracellular)
   Genes: GK3182

85. adenosine 3'-phosphate phosphohydrolase, EC 3.1.3.1, 3.1.3.2, 3.1.3.25, 3.1.3.31, 3.1.3.5, 3.1.3.6, 3.1.30.1, 3.1.4.16, 3.6.1.1, 3.6.1.11
   adenosine + phosphate ⇌ 3'-AMP + H2O  (intracellular)
   Genes: GK3182

86. ATP:dIDP phosphotransferase, EC 2.7.4.6
   dIDP + ATP ⇌ dITP + ADP  (intracellular)
   Genes: GK2209

87. ATP:adenosine 5'-phosphotransferase, EC 2.7.1.20, 2.7.1.74
   H(+) + AMP + ADP ⇌ adenosine + ATP  (intracellular)
   Genes: GK1763

88. Adenosine 5'-monophosphate phosphohydrolase, EC 3.1.3.1, 3.1.3.2, 3.1.3.31, 3.1.3.5, 3.1.3.6, 3.6.1.11, 3.6.1.5, 3.6.1.9
   adenosine + phosphate ⇌ AMP + H2O  (intracellular)
   Genes: GK1763 or MetaCyc_GJO7_1850_MONOMER

89. Adenosine:phosphate alpha-D-ribosyltransferase, EC 2.4.2.1, 2.4.2.28
   adenosine + phosphate ⇌ adenine + alpha-D-ribose 1-phosphate(2-)  (intracellular)
   Genes: GK1580 or GK2313 or MetaCyc_GJO7_1656_MONOMER or MetaCyc_GJO7_2408_MONOMER

90. Adenosine ribohydrolase, EC 3.2.2.1, 3.2.2.7, 3.2.2.8
   H2O + adenosine ⇌ adenine + beta-D-ribose  (intracellular)
   Genes: GK1580 or GK2313

91. ATP phosphohydrolase, EC 3.6.3.6
   H2O + ATP ⇌ H(+) + ADP + phosphate  (intracellular)
   Genes: MetaCyc_GJO7_2760_MONOMER or MetaCyc_GJO7_2192_MONOMER or MetaCyc_GJO7_2521_MONOMER or MetaCyc_GJO7_3375_MONOMER

92. guanosine 3'-diphosphate 5'-triphosphate 5'-phosphohydrolase, EC 3.6.1.11, 3.6.1.40
   2 H(+) + guanosine 3',5'-bis(diphosphate) + phosphate ⇌ H(+) + guanosine 3'-diphosphate 5'-triphosphate + H2O  (intracellular)

93. ATP:GTP 3'-diphosphotransferase, EC 2.7.6.5
   H(+) + AMP + guanosine 3'-diphosphate 5'-triphosphate ⇌ ATP + GTP  (intracellular)
   Genes: GK0829 or GK2578 or MetaCyc_GJO7_2673_MONOMER

Genes: GK2739, GK3019, GK2209, MetaCyc_GJO7_2834_MONOMER, MetaCyc_GJO7_3131_MONOMER, GK0044, MetaCyc_GJO7_54_MONOMER, GK2314, GK0363, GK0570, GK3297, MetaCyc_GJO7_2409_MONOMER, GK0911, GK0912, GK2419, GK2771, GKP26, GK3252, GK0264, MetaCyc_GJO7_315_MONOMER, GK0268, MetaCyc_GJO7_319_MONOMER, GK0266, GK0267, MetaCyc_GJO7_317_MONOMER, GK0265, MetaCyc_GJO7_316_MONOMER, MetaCyc_GJO7_318_MONOMER, GK0259, MetaCyc_GJO7_310_MONOMER, GK0260, MetaCyc_GJO7_311_MONOMER, GK1269, GK0098, GK0099, GK0133, GK1168, GK3390, GK0002, GK0017, GK0025, GK1258, GK2513, GK2730, GK2744, MetaCyc_GJO7_2304_MONOMER, MetaCyc_GJO7_986_MONOMER, MetaCyc_GJO7_987_MONOMER, MetaCyc_GJO7_2514_MONOMER, MetaCyc_GJO7_2866_MONOMER, MetaCyc_GJO7_3637_MONOMER, GK0127, MetaCyc_GJO7_151_MONOMER, GK3475, MetaCyc_GJO7_3588_MONOMER, GK1763, MetaCyc_GJO7_1850_MONOMER, GK2579, MetaCyc_GJO7_2674_MONOMER, GK1580, GK2313, MetaCyc_GJO7_1656_MONOMER, MetaCyc_GJO7_2408_MONOMER, GK0271, GK1989, GK2098, MetaCyc_GJO7_322_MONOMER, MetaCyc_GJO7_2077_MONOMER, MetaCyc_GJO7_2186_MONOMER, GK0009, MetaCyc_GJO7_644_MONOMER, MetaCyc_GJO7_14_MONOMER, GK0254, MetaCyc_GJO7_302_MONOMER, MetaCyc_GJO7_17_MONOMER, GK0061, MetaCyc_GJO7_73_MONOMER, GK1167, MetaCyc_GJO7_1242_MONOMER, GK1930, GK1931, GK1932, MetaCyc_GJO7_2018_MONOMER, MetaCyc_GJO7_2019_MONOMER, MetaCyc_GJO7_2020_MONOMER, GK0829, GK2578, MetaCyc_GJO7_2673_MONOMER, GK0415, MetaCyc_GJO7_466_MONOMER, GK0414, MetaCyc_GJO7_465_MONOMER, GK0261, GK0262, GK0263, MetaCyc_GJO7_312_MONOMER, MetaCyc_GJO7_313_MONOMER, MetaCyc_GJO7_314_MONOMER, GK2665, GK3182, GK2320, MetaCyc_GJO7_2415_MONOMER, GK0258, MetaCyc_GJO7_309_MONOMER, GK0257, MetaCyc_GJO7_308_MONOMER, MetaCyc_GJO7_128_MONOMER, MetaCyc_GJO7_2701_MONOMER, MetaCyc_GJO7_2760_MONOMER, MetaCyc_GJO7_1269_MONOMER, MetaCyc_GJO7_1271_MONOMER, MetaCyc_GJO7_2192_MONOMER, MetaCyc_GJO7_2521_MONOMER, MetaCyc_GJO7_3375_MONOMER